Organism: Pyrolobus fumarii 1A. Proteins placed by automatic annotation (unreviewed entries).

Sub-pathway: (R)-mevalonate from acetyl-CoA
Step 3 of 3: hydroxymethylglutaryl-CoA reductase (NADPH) (EC 1.1.1.34). Genes: Pyrfu_1581 (G0EC68)
  (R)-mevalonate + 2 NADP(+) + CoA = (3S)-3-hydroxy-3-methylglutaryl-CoA + 2 NADPH + 2 H(+) [RHEA:15989]

Pathway: (R)-mevalonate biosynthesis (metabolic intermediate biosynthesis) in Pyrolobus fumarii 1A.
